# Aminoacyl-tRNA biosynthesis - Burkholderia anthina
KEGG pathway bann00970
Organism: Burkholderia anthina (Prokaryotes > Bacteria > Betaproteobacteria > Burkholderia)
The steps and any description are KEGG's general ones. This genome's genes are matched to them by orthology.
Only part of this genome's gene assignments is listed here.
Class: Genetic Information Processing > Translation

Reactions
* L-Alanine => L-Alanyl-tRNA. ATP + L-Alanine + tRNA(Ala) <=> AMP + Diphosphate + L-Alanyl-tRNA (R03038, EC 6.1.1.7). Catalysed by alanyl-tRNA synthetase: alaS (JFN94_07185).
* L-Asparaginyl-tRNA(Asn) => L-Aspartyl-tRNA(Asn). L-Asparaginyl-tRNA(Asn) + L-Glutamate + Orthophosphate + ADP <=> L-Aspartyl-tRNA(Asn) + L-Glutamine + ATP + H2O (R04212, EC 6.3.5.6). Catalysed by aspartyl-tRNA(Asn)/glutamyl-tRNA(Gln) amidotransferase subunit A: JFN94_04930, gatA (JFN94_15900), JFN94_26830; aspartyl-tRNA(Asn)/glutamyl-tRNA(Gln) amidotransferase subunit B: gatB (JFN94_15895); aspartyl-tRNA(Asn)/glutamyl-tRNA(Gln) amidotransferase subunit C: gatC (JFN94_15905).
* L-Glutamine => Glutaminyl-tRNA. ATP + L-Glutamine + tRNA(Gln) <=> AMP + Diphosphate + Glutaminyl-tRNA (R03652, EC 6.1.1.18). Catalysed by glutaminyl-tRNA synthetase: JFN94_07165.
* Glutaminyl-tRNA => L-Glutamyl-tRNA(Gln). Glutaminyl-tRNA + L-Glutamate + Orthophosphate + ADP <=> L-Glutamyl-tRNA(Gln) + L-Glutamine + ATP + H2O (R03905, EC 6.3.5.7). Catalysed by aspartyl-tRNA(Asn)/glutamyl-tRNA(Gln) amidotransferase subunit A: JFN94_04930, gatA, JFN94_26830; aspartyl-tRNA(Asn)/glutamyl-tRNA(Gln) amidotransferase subunit B: gatB; aspartyl-tRNA(Asn)/glutamyl-tRNA(Gln) amidotransferase subunit C: gatC.
* Glycine => Glycyl-tRNA(Gly). ATP + Glycine + tRNA(Gly) <=> AMP + Diphosphate + Glycyl-tRNA(Gly) (R03654, EC 6.1.1.14). Catalysed by glycyl-tRNA synthetase alpha chain: glyQ (JFN94_13855); glycyl-tRNA synthetase beta chain: JFN94_13860.
* L-Histidine => L-Histidyl-tRNA(His). ATP + L-Histidine + tRNA(His) <=> AMP + Diphosphate + L-Histidyl-tRNA(His) (R03655, EC 6.1.1.21). Catalysed by histidyl-tRNA synthetase: hisS (JFN94_09110).
* L-Isoleucine => L-Isoleucyl-tRNA(Ile). ATP + L-Isoleucine + tRNA(Ile) <=> AMP + Diphosphate + L-Isoleucyl-tRNA(Ile) (R03656, EC 6.1.1.5). Catalysed by isoleucyl-tRNA synthetase: ileS (JFN94_12920).
* L-Lysine => L-Lysyl-tRNA. ATP + L-Lysine + tRNA(Lys) <=> AMP + Diphosphate + L-Lysyl-tRNA (R03658, EC 6.1.1.6). Catalysed by lysyl-tRNA synthetase, class II: lysS (JFN94_10770).
* L-Methionine => L-Methionyl-tRNA. ATP + L-Methionine + tRNA(Met) <=> AMP + Diphosphate + L-Methionyl-tRNA (R03659, EC 6.1.1.10). Catalysed by methionyl-tRNA synthetase: metG (JFN94_12530).
* L-Phenylalanine => L-Phenylalanyl-tRNA(Phe). ATP + L-Phenylalanine + tRNA(Phe) <=> AMP + Diphosphate + L-Phenylalanyl-tRNA(Phe) (R03660, EC 6.1.1.20). Catalysed by phenylalanyl-tRNA synthetase alpha chain: pheS (JFN94_07525).
* L-Serine => L-Seryl-tRNA(Ser). ATP + L-Serine + tRNA(Ser) <=> AMP + Diphosphate + L-Seryl-tRNA(Ser) (R03662, EC 6.1.1.11). Catalysed by seryl-tRNA synthetase: serS (JFN94_04675).
* L-Threonine => L-Threonyl-tRNA(Thr). ATP + L-Threonine + tRNA(Thr) <=> AMP + Diphosphate + L-Threonyl-tRNA(Thr) (R03663, EC 6.1.1.3). Catalysed by threonyl-tRNA synthetase: thrS (JFN94_07505), thrS (JFN94_18865).
* L-Aspartate => L-Aspartyl-tRNA(Asp). tRNA(Asp) + L-Aspartate + ATP <=> L-Aspartyl-tRNA(Asp) + Diphosphate + AMP (R05577, EC 6.1.1.12). Catalysed by aspartyl-tRNA synthetase: aspS (JFN94_13975).
* L-Serine => L-Seryl-tRNA(Sec). ATP + L-Serine + tRNA(Sec) <=> AMP + Diphosphate + L-Seryl-tRNA(Sec) (R08218, EC 6.1.1.11). Catalysed by seryl-tRNA synthetase: serS.

Other genes on the map
* JFN94_05565: tRNA-Cys [K14222]
